A KEGG organism pathway
Organism: Haloarcula sp. JP-L23 (Prokaryotes > Archaea > Methanobacteriota > Haloarcula)
Derived from the reference map by orthology, which does not show that the pathway is active here.

Genes:
G9465_03100: transcription initiation factor IIB family protein [K03124]
G9465_06315: transcription initiation factor IIB 2 [K03124]
G9465_07575: transcription initiation factor IIB [K03124]
G9465_09605: transcription initiation factor IIB [K03124]
G9465_13670: transcription initiation factor IIB [K03124]
G9465_14230: transcription initiation factor IIB [K03124]
G9465_18300: transcription initiation factor IIB family protein [K03124]
G9465_18735: transcription initiation factor IIB family protein [K03124]
G9465_22370: transcription initiation factor IIB family protein [K03124]
G9465_23865: transcription initiation factor IIB family protein [K03124]
G9465_25305: transcription initiation factor IIB family protein [K03124]
G9465_02080: TATA-box-binding protein [K03120]
G9465_06930: hypothetical protein [K03120]
G9465_18575: TATA-box-binding protein [K03120]
tfe (G9465_11910): transcription factor E [K03136]
G9465_07985: DEAD/DEAH box helicase [K10843; EC 5.6.2.4]
G9465_02710: ATP-dependent DNA helicase [K10844; EC 5.6.2.3]
G9465_08550: ATP-dependent DNA helicase [K10844; EC 5.6.2.3]

Name of this pathway: Basal transcription factors - Haloarcula sp. JP-L23
KEGG pathway halj03022
Class: Genetic Information Processing > Transcription
